Tepidimonas_charontis (FreilichLab/Supplementary_methanogenesis): Reactions with no subsystem (part 2 of 2)
Organism: Tepidimonas charontis
337 reactions and 121 genes.

reaction | equation | compartment | EC | gene rule | PMID
Phosphatidylserine syntase (n-C18:0) | L-Serine + CDP-1,2-dioctadecanoylglycerol → H+ + CMP + phosphatidylserine dioctadecanoyl | cytosol_0 | 2.7.8.8 | fig_6666666_941700_peg_44 | -
Phosphatidylserine decarboxylase (n-C18:0) | 2 H+ + phosphatidylserine dioctadecanoyl ⇌ phosphatidylethanolamine dioctadecanoyl + CO2 | cytosol_0 | 4.1.1.65 | fig_6666666_941700_peg_2204 or fig_6666666_941700_peg_999 | -
Phosphatidylglycerol synthase (n-C18:0) | Glycerol-3-phosphate + CDP-1,2-dioctadecanoylglycerol ⇌ Phosphatidylglycerophosphate dioctadecanoyl + CMP | cytosol_0 | 2.7.8.5 | fig_6666666_941700_peg_1393 | -
phosphatidylglycerol phosphate phosphatase (n-C18:0) | Phosphatidylglycerophosphate dioctadecanoyl + H2O → H+ + Phosphate + Phosphatidylglycerol dioctadecanoyl | cytosol_0 | 3.1.3.27 | fig_6666666_941700_peg_890 | -
stearoyl-cardiolipin synthase | 2 Phosphatidylglycerol dioctadecanoyl → Stearoylcardiolipin (B. subtilis) + Glycerol | cytosol_0 | - | - | -
diacylglycerol kinase (n-C18:0) | ATP + 1,2-Diacyl-sn-glycerol dioctadecanoyl ⇌ 1,2-dioctadecanoyl-sn-glycerol 3-phosphate + ADP | cytosol_0 | 2.7.1.107 | fig_6666666_941700_peg_2372 | -
glycerol-3-phosphate acyltransferase (C18:0) | Octadecanoyl-ACP + Glycerol-3-phosphate → 1-octadecanoyl-sn-glycerol 3-phosphate + ACP | cytosol_0 | 2.3.1.15 | - | -
10-methyl-undecanoyl-ACP:malonyl-[acyl-carrier-protein] C-acyltransferase (decarboxylating) | H+ + Malonyl-acyl-carrierprotein- + 10-methyl-undecanoyl-ACP → CO2 + ACP + 12-methyl-3-oxo-tridecanoyl-ACP | cytosol_0 | 2.3.1.0 | fig_6666666_941700_peg_400 and fig_6666666_941700_peg_396 | -
3-Oxooctodecanoyl-ACP:malonyl-[acyl-carrier-protein] C-acyltransferase (decarboxylating) | hexadecanoyl-acp + H+ + Malonyl-acyl-carrierprotein- → CO2 + ACP + 3-Oxooctodecanoyl-ACP | cytosol_0 | 2.3.1.0 | fig_6666666_941700_peg_400 and fig_6666666_941700_peg_396 | -
4-methyl-pentanoyl-ACP:malonyl-[acyl-carrier-protein] C-acyltransferase (decarboxylating) | H+ + Malonyl-acyl-carrierprotein- + 4-methyl-pentanoyl-ACP → CO2 + ACP + 6-methyl-3-oxo-heptanoyl-ACP | cytosol_0 | 2.3.1.0 | fig_6666666_941700_peg_400 and fig_6666666_941700_peg_396 | -
ATP:erythritol 4-phosphotransferase | ATP + Phycite ⇌ ADP + D-Erythritol 4-phosphate | cytosol_0 | 2.7.1.27 | fig_6666666_941700_peg_1483 | -
thiol-containing-reductant:hydroperoxide oxidoreductase | 2 RSH + ROOH ⇌ Alcohol + R-S-S-R + H2O | cytosol_0 | 1.11.1.15 | fig_6666666_941700_peg_2673 | -
Reaction Added from: gene association: original name:phenyl acetate acetylhydrolase added from:Alicycliphilus_SEED_model | H+ + Phenol + Acetate ⇌ PACT + H2O | cytosol_0 | 3.1.1.2 | - | -
anteisopentadecanoyl-Diacylglycerol kinase | ATP + 1,2-Dianteisopentadecanoyl-sn-glycerol ⇌ 1,2-dianteisopentadecanoyl-sn-glycerol 3-phosphate + ADP | cytosol_0 | 2.7.1.107 | fig_6666666_941700_peg_2372 | -
anteisopentadecanoyl-phosphatidate cytidylyltransferase | CTP + 1,2-dianteisopentadecanoyl-sn-glycerol 3-phosphate ⇌ PPi + CDP-1,2-dianteisopentadecanoylglycerol | cytosol_0 | 2.7.7.41 | fig_6666666_941700_peg_2072 | -
anteisopentadecanoyl-CDPdiacylglycerol:sn-glycerol-3-phosphate 3-phosphatidyltransferase | Glycerol-3-phosphate + CDP-1,2-dianteisopentadecanoylglycerol ⇌ Dianteisopentadecanoylphosphatidylglycerophosphate + CMP | cytosol_0 | 2.7.8.5 | fig_6666666_941700_peg_1393 | -
anteisopentadecanoyl-Phosphatidylglycerophosphate phosphohydrolase | H2O + Dianteisopentadecanoylphosphatidylglycerophosphate → H+ + Phosphate + Dianteisopentadecanoylphosphatidylglycerol | cytosol_0 | 3.1.3.27 | fig_6666666_941700_peg_890 | -
anteisopentadecanoyl-CDPdiacylglycerol-serine O-phosphatidyltransferase | L-Serine + CDP-1,2-dianteisopentadecanoylglycerol → H+ + CMP + Dianteisopentadecanoylphosphatidylserine | cytosol_0 | 2.7.8.8 | fig_6666666_941700_peg_44 | -
anteisopentadecanoyl-phosphatidylserine decarboxylase | 2 H+ + Dianteisopentadecanoylphosphatidylserine ⇌ Dianteisopentadecanoylphosphatidylethanolamine + CO2 | cytosol_0 | 4.1.1.65 | fig_6666666_941700_peg_2204 or fig_6666666_941700_peg_999 | -
acyl-CoA dehydrogenase (decanoyl-CoA) | H+ + (2E)-Decenoyl-CoA + NADH → Decanoyl-CoA + NAD | cytosol_0 | - | fig_6666666_941700_peg_1710 | -
acyl-CoA dehydrogenase (hexadecanoyl-CoA) | H+ + (2E)-Hexadecenoyl-CoA + NADH → Palmitoyl-CoA + NAD | cytosol_0 | - | fig_6666666_941700_peg_1710 | -
Reaction Added from: gene association: original name:Succinate transport via ABC system added from:Alicycliphilus_SEED_model | ATP + H2O → H+ + Phosphate + ADP | cytosol_0 | - | - | -
menaquinone biosynthesis protein related | H+ + Isochorismate + 2-Oxoglutarate → CO2 + SHCHC + Pyruvate | cytosol_0 | 2.5.1.64, 4.1.1.71, 4.1.3.- | - | -
2-Acetolactate pyruvate-lyase (carboxylating) | TPP + ALCTT ⇌ 2-Hydroxyethyl-ThPP + Pyruvate | cytosol_0 | 2.2.1.6 | fig_6666666_941700_peg_47 and fig_6666666_941700_peg_46 | -
Reaction Added from: gene association: original name:ITP:pyruvate 2-O-phosphotransferase added from:Alicycliphilus_SEED_model | ITP + Pyruvate ⇌ Phosphoenolpyruvate + IDP | cytosol_0 | 2.7.1.40 | - | -
Reaction Added from: gene association: original name:Phosphoenolpyruvate:protein-L-histidine N-pros-phosphotransferase added from:Alicycliphilus_SEED_model | Phosphoenolpyruvate + Protein histidine → H+ + Pyruvate + Protein N-pros-phosphohistidine | cytosol_0 | 2.7.3.9 | - | -
Reaction Added from: gene association: original name:CTP:pyruvate 2-O-phosphotransferase added from:Alicycliphilus_SEED_model | CTP + Pyruvate ⇌ Phosphoenolpyruvate + CDP | cytosol_0 | 2.7.1.40 | - | -
Reaction Added from: gene association: original name:UTP:pyruvate 2-O-phosphotransferase added from:Alicycliphilus_SEED_model | UTP + Pyruvate ⇌ Phosphoenolpyruvate + UDP | cytosol_0 | 2.7.1.40 | - | -
Reaction Added from: gene association: original name:CTP:D-fructose-6-phosphate 1-phosphotransferase added from:Alicycliphilus_SEED_model | CTP + D-fructose-6-phosphate ⇌ CDP + D-fructose-1,6-bisphosphate | cytosol_0 | 2.7.1.11 | - | -
Reaction Added from: gene association: original name:diphosphate:D-fructose-6-phosphate 1-phosphotransferase added from:Alicycliphilus_SEED_model | PPi + D-fructose-6-phosphate ⇌ H+ + Phosphate + D-fructose-1,6-bisphosphate | cytosol_0 | 2.7.1.90 | - | -
Reaction Added from: gene association: original name:ITP:D-fructose-6-phosphate 1-phosphotransferase added from:Alicycliphilus_SEED_model | D-fructose-6-phosphate + ITP ⇌ D-fructose-1,6-bisphosphate + IDP | cytosol_0 | 2.7.1.11 | - | -
Reaction Added from: gene association: original name:UTP:D-fructose-6-phosphate 1-phosphotransferase added from:Alicycliphilus_SEED_model | D-fructose-6-phosphate + UTP ⇌ UDP + D-fructose-1,6-bisphosphate | cytosol_0 | 2.7.1.11 | - | -
(S)-2-Aceto-2-hydroxybutanoate pyruvate-lyase (carboxylating) | 2-Hydroxyethyl-ThPP + 2-Oxobutyrate ⇌ TPP + 2-Aceto-2-hydroxybutanoate | cytosol_0 | 2.2.1.6 | fig_6666666_941700_peg_47 and fig_6666666_941700_peg_46 | -
cyclic 2,3-diphosphoglycerate synthase | ATP + DPG ⇌ H+ + Phosphate + cDPG + ADP | cytosol_0 | 4.6.1.- | fig_6666666_941700_peg_30 | -
succinate dehyrdogenase | FADH2 + Ubiquinone-8 → FAD + Ubiquinol-8 | cytosol_0 | - | fig_6666666_941700_peg_2424 or fig_6666666_941700_peg_2425 or fig_6666666_941700_peg_2426 or fig_6666666_941700_peg_2427 | -
Sulfate adenyltransferase | ATP + Sulfate + GTP + H2O ⇌ PPi + Phosphate + APS + GDP | cytosol_0 | - | fig_6666666_941700_peg_1620 and fig_6666666_941700_peg_1619 | -
AMP sulfite thioredoxin disulfide oxidoreductaseadenosine 5 phosphosulfate forming | APS + trdrd ⇌ AMP + Sulfite + trdox | cytosol_0 | 1.8.4.10 | fig_6666666_941700_peg_1618 | -
diacylglycerol kinase (n-C18:1) | ATP + 1,2-Diacyl-sn-glycerol dioctadec-11-enoyl ⇌ 1,2-dioctadec-11-enoyl-sn-glycerol 3-phosphate + ADP | cytosol_0 | 2.7.1.107 | fig_6666666_941700_peg_2372 | -
CDP-diacylglycerol synthetase (n-C18:1) | CTP + 1,2-dioctadec-11-enoyl-sn-glycerol 3-phosphate ⇌ PPi + CDP-1,2-dioctadec-11-enoylglycerol | cytosol_0 | 2.7.7.41 | fig_6666666_941700_peg_2072 | -
Phosphatidylserine syntase (n-C18:1) | CDP-1,2-dioctadec-11-enoylglycerol + L-Serine → H+ + phosphatidylserine dioctadec-11-enoyl + CMP | cytosol_0 | 2.7.8.8 | fig_6666666_941700_peg_44 | -
Phosphatidylserine decarboxylase (n-C18:1) | 2 H+ + phosphatidylserine dioctadec-11-enoyl ⇌ phosphatidylethanolamine dioctadec-11-enoyl + CO2 | cytosol_0 | 4.1.1.65 | fig_6666666_941700_peg_2204 or fig_6666666_941700_peg_999 | -
Phosphatidylglycerol synthase (n-C18:1) | CDP-1,2-dioctadec-11-enoylglycerol + Glycerol-3-phosphate ⇌ CMP + Phosphatidylglycerophosphate dioctadec-11-enoyl | cytosol_0 | 2.7.8.5 | fig_6666666_941700_peg_1393 | -
phosphatidylglycerol phosphate phosphatase (n-C18:1) | H2O + Phosphatidylglycerophosphate dioctadec-11-enoyl → H+ + Phosphate + Phosphatidylglycerol dioctadec-11-enoyl | cytosol_0 | 3.1.3.27 | fig_6666666_941700_peg_890 | -
diacylglycerol kinase (n-C16:1) | ATP + 1,2-Diacyl-sn-glycerol dihexadec-9-enoyl ⇌ 1,2-dihexadec-9-enoyl-sn-glycerol 3-phosphate + ADP | cytosol_0 | 2.7.1.107 | fig_6666666_941700_peg_2372 | -
CDP-diacylglycerol synthetase (n-C16:1) | CTP + 1,2-dihexadec-9-enoyl-sn-glycerol 3-phosphate ⇌ PPi + CDP-1,2-dihexadec-9-enoylglycerol | cytosol_0 | 2.7.7.41 | fig_6666666_941700_peg_2072 | -
Phosphatidylserine syntase (n-C16:1) | L-Serine + CDP-1,2-dihexadec-9-enoylglycerol → H+ + phosphatidylserine dihexadec-9-enoyl + CMP | cytosol_0 | 2.7.8.8 | fig_6666666_941700_peg_44 | -
Phosphatidylserine decarboxylase (n-C16:1) | 2 H+ + phosphatidylserine dihexadec-9-enoyl ⇌ CO2 + phosphatidylethanolamine dihexadec-9enoyl | cytosol_0 | 4.1.1.65 | fig_6666666_941700_peg_2204 or fig_6666666_941700_peg_999 | -
Phosphatidylglycerol synthase (n-C16:1) | Glycerol-3-phosphate + CDP-1,2-dihexadec-9-enoylglycerol ⇌ CMP + Phosphatidylglycerophosphate dihexadec-9-enoyl | cytosol_0 | 2.7.8.5 | fig_6666666_941700_peg_1393 | -
phosphatidylglycerol phosphate phosphatase (n-C16:1) | H2O + Phosphatidylglycerophosphate dihexadec-9-enoyl → H+ + Phosphatidylglycerol dihexadec-9-enoyl + Phosphate | cytosol_0 | 3.1.3.27 | fig_6666666_941700_peg_890 | -
methionyl aminopeptidase | gly-pro-L + H2O → H+ + Glycine + L-Proline | cytosol_0 | - | fig_6666666_941700_peg_1024 or fig_6666666_941700_peg_165 or fig_6666666_941700_peg_131 | -
L valine carboxy lyase 2 methylpropanamine forming | H+ + L-Valine ⇌ CO2 + Isobutylamine | cytosol_0 | 4.1.1.14 | fig_6666666_941700_peg_2587 | -
D mannose 6 phosphate aldose ketose isomerase | D-mannose-6-phosphate ⇌ D-fructose-6-phosphate | cytosol_0 | 5.3.1.8 | fig_6666666_941700_peg_2411 or fig_6666666_941700_peg_1148 | -
beta D fructose 2 6 bisphosphate 2 phosphohydrolase | D-Fructose 2,6-bisphosphate + H2O ⇌ H+ + D-fructose-6-phosphate + Phosphate | cytosol_0 | 3.1.3.46 | fig_6666666_941700_peg_1650 | -
D glucose 6 phosphate aldose ketose isomerase | D-glucose-6-phosphate ⇌ D-fructose-6-phosphate | cytosol_0 | 5.3.1.9 | fig_6666666_941700_peg_1450 | -
10-methyl-trans-undec-2-enoyl-ACP:NAD+ oxidoreductase (A-specific) | H+ + 10-methyl-trans-undec-2-enoyl-ACP + NADH → 10-methyl-undecanoyl-ACP + NAD | cytosol_0 | 1.3.1.0 | fig_6666666_941700_peg_486 | -
Secondary_alcohol:NAD+ oxidoreductase | Secondary alcohol + NAD ⇌ H+ + Ketone + NADH | cytosol_0 | 1.1.1.1 | fig_6666666_941700_peg_2086 | -
2-octaprenyl-6-methoxyphenol hydroxylase | 2-Octaprenyl-6-methoxyphenol + O2 → 2-Octaprenyl-6-methoxy-1,4-benzoquinone + H2O | cytosol_0 | - | - | -
rxn02687 | NAD + (R)-Mandelate ⇌ H+ + Benzoylformate + NADH | cytosol_0 | 1.1.1.379, 1.2.1.- | fig_6666666_941700_peg_2416 | -
ATP:nucleoside-phosphate phosphotransferase | ATP + Nucleoside phosphate ⇌ NDP + ADP | cytosol_0 | 2.7.4.4 | fig_6666666_941700_peg_1350 | -
S-Methyl-3-phospho-1-thio-D-glycerate phosphohydrolase | H2O + S-Methyl-3-phospho-1-thio-D-glycerate ⇌ H+ + Phosphate + S-Methyl-1-thio-D-glycerate | cytosol_0 | 3.1.3.14 | fig_6666666_941700_peg_2751 | -
rxn03463 | GT1a + CMP-N-acetylneuraminate ⇌ GQ1 + CMP | cytosol_0 | 2.4.99.8 | fig_6666666_941700_peg_149 | -
CMP N acetylneuraminate alpha N acetylneuraminyl 2 3 beta D galactoside alpha 2 8 N acetylneuraminyltransferase | CMP-N-acetylneuraminate + alpha-N-Acetylneuraminyl-2,3-beta-D-galactosyl-R ⇌ alpha-N-Acetylneuraminyl-2,8-alpha-N-acetylneuraminyl-2,3-beta-D- galactosyl-R + CMP | cytosol_0 | 2.4.99.8 | fig_6666666_941700_peg_149 | -
hydrogen peroxide reductase (thioredoxin) | trdrd + H2O2 → 2 H2O + trdox | cytosol_0 | 1.11.1.- | fig_6666666_941700_peg_1016 | -
Reaction Added from: gene association: original name:TMDSf added from:Alicycliphilus_SEED_model | 5-10-Methylenetetrahydrofolate + FMNH2 + dUMP ⇌ FMN + dTMP + Tetrahydrofolate | cytosol_0 | 2.1.1.45 | - | -
FACOAL170(ISO) | ATP + H+ + fa11 + CoA → PPi + AMP + fa11coa | cytosol_0 | 6.2.1.3 | fig_6666666_941700_peg_2058 or fig_6666666_941700_peg_1135 or fig_6666666_941700_peg_1696 or fig_6666666_941700_peg_2632 or fig_6666666_941700_peg_1878 or fig_6666666_941700_peg_2715 | -
Undecaprenyl-diphospho-N-acetylmuramoyl-(N-acetylglucosamine)- | Undecaprenyl-diphospho-N-acetylmuramoyl-(N-acetylglucosamine)-L-alanyl-D-glutamyl-L-lysyl-D-alanyl-D-alanine + ATP + NH3 → H+ + Phosphate + Undecaprenyl-diphospho-N-acetylmuramoyl-(N-acetylglucosamine)-L-alanyl-D-glutaminyl-L-lysyl-D-alanyl-D-alanine + ADP | cytosol_0 | 6.3.1.2 | fig_6666666_941700_peg_1229 | -
Acyl-CoA hydrolase | Acyl-CoA + H2O ⇌ H+ + Carboxylic acid + CoA | cytosol_0 | 3.1.2.18, 3.1.2.19, 3.1.2.20 | fig_6666666_941700_peg_561 | -
Glycerophosphodiester phosphodiesterase (Glycerophosphoglycerol) | H2O + Glycerophosphoglycerol → Glycerol-3-phosphate + Glycerol | cytosol_0 | 3.1.4.46 | fig_6666666_941700_peg_609 | -
Phosphatidylglycerol synthase (n-C14:0) | Glycerol-3-phosphate + CDP-1,2-ditetradecanoylglycerol ⇌ Phosphatidylglycerophosphate ditetradecanoyl + CMP | cytosol_0 | 2.7.8.5 | fig_6666666_941700_peg_1393 | -
phosphatidylglycerol phosphate phosphatase (n-C14:0) | Phosphatidylglycerophosphate ditetradecanoyl + H2O → H+ + Phosphate + Phosphatidylglycerol ditetradecanoyl | cytosol_0 | 3.1.3.27 | fig_6666666_941700_peg_890 | -
glycerol-3-phosphate dehydrogenase (menaquinone-8) | Glycerol-3-phosphate + Menaquinone 8 → Menaquinol 8 + Glycerone-phosphate | cytosol_0 | 1.1.99.5 | fig_6666666_941700_peg_614 | -
Glycerone phosphate phosphohydrolase (alkaline optimum) | H2O + Glycerone-phosphate → H+ + Phosphate + Glycerone | cytosol_0 | 3.1.3.1, 3.1.3.2 | fig_6666666_941700_peg_1771 or fig_6666666_941700_peg_2755 or fig_6666666_941700_peg_2606 | -
fumarate reductase | Menaquinol 8 + Fumarate ⇌ Succinate + Menaquinone 8 | cytosol_0 | 1.3.99.1 | fig_6666666_941700_peg_2424 or fig_6666666_941700_peg_2425 or fig_6666666_941700_peg_2426 or fig_6666666_941700_peg_2427 | -
fumarate reductase | 2-Demethylmenaquinol 8 + Fumarate ⇌ Succinate + 2-Demethylmenaquinone 8 | cytosol_0 | 1.3.99.1 | fig_6666666_941700_peg_2424 or fig_6666666_941700_peg_2425 or fig_6666666_941700_peg_2426 or fig_6666666_941700_peg_2427 | -
Glycolate oxidase | Glycolate + 2-Demethylmenaquinone 8 → Glyoxalate + 2-Demethylmenaquinol 8 | cytosol_0 | - | fig_6666666_941700_peg_2389 and fig_6666666_941700_peg_1634 and fig_6666666_941700_peg_2390 | -
aldehyde dehydrogenase (glyoxylate, NAD) | Glyoxalate + H2O + NAD ⇌ 2 H+ + Oxalate + NADH | cytosol_0 | - | fig_6666666_941700_peg_1552 or fig_6666666_941700_peg_1857 | -
Glycolate oxidase | Ubiquinone-8 + Glycolate ⇌ Glyoxalate + Ubiquinol-8 | cytosol_0 | - | fig_6666666_941700_peg_2389 and fig_6666666_941700_peg_1634 and fig_6666666_941700_peg_2390 | -
S-adenosylmethione:2-demethylmenaquinone methyltransferase | S-Adenosyl-L-methionine + 2-Demethylmenaquinone 8 → H+ + S-Adenosyl-homocysteine + Menaquinone 8 | cytosol_0 | - | - | -
S-Adenosyl-L-methionine:calmodulin-L-lysine N6-methyltransferase | Calmodulin L-lysine + S-Adenosyl-L-methionine ⇌ H+ + S-Adenosyl-homocysteine + Calmodulin N6-methyl-L-lysine | cytosol_0 | 2.1.1.60 | fig_6666666_941700_peg_977 | -
L-Lactate dehydrogenase (menaquinone) | L-Lactate + Menaquinone 8 → Menaquinol 8 + Pyruvate | cytosol_0 | 1.1.2.3 | fig_6666666_941700_peg_1374 or fig_6666666_941700_peg_2547 | -
Glycolate oxidase | Glycolate + Menaquinone 8 → Glyoxalate + Menaquinol 8 | cytosol_0 | - | fig_6666666_941700_peg_2389 and fig_6666666_941700_peg_1634 and fig_6666666_941700_peg_2390 | -
isohexadecanoyl-CDPdiacylglycerol:sn-glycerol-3-phosphate 3-phosphatidyltransferase | Glycerol-3-phosphate + CDP-1,2-diisohexadecanoylglycerol ⇌ Diisohexadecanoylphosphatidylglycerophosphate + CMP | cytosol_0 | 2.7.8.5 | fig_6666666_941700_peg_1393 | -
isohexadecanoyl-Phosphatidylglycerophosphate phosphohydrolase | Diisohexadecanoylphosphatidylglycerophosphate + H2O → H+ + Phosphate + Diisohexadecanoylphosphatidylglycerol | cytosol_0 | 3.1.3.27 | fig_6666666_941700_peg_890 | -
isopentadecanoyl-CDPdiacylglycerol:sn-glycerol-3-phosphate 3-phosphatidyltransferase | Glycerol-3-phosphate + CDP-1,2-diisopentadecanoylglycerol ⇌ CMP + Diisopentadecanoylphosphatidylglycerophosphate | cytosol_0 | 2.7.8.5 | fig_6666666_941700_peg_1393 | -
isopentadecanoyl-Phosphatidylglycerophosphate phosphohydrolase | H2O + Diisopentadecanoylphosphatidylglycerophosphate → H+ + Phosphate + Diisopentadecanoylphosphatidylglycerol | cytosol_0 | 3.1.3.27 | fig_6666666_941700_peg_890 | -
Phosphatidylglycerol synthase (n-C16:0) | Glycerol-3-phosphate + CDP-1,2-dihexadecanoylglycerol ⇌ Phosphatidylglycerophosphate dihexadecanoyl + CMP | cytosol_0 | 2.7.8.5 | fig_6666666_941700_peg_1393 | -
phosphatidylglycerol phosphate phosphatase (n-C16:0) | Phosphatidylglycerophosphate dihexadecanoyl + H2O → H+ + Phosphate + Phosphatidylglycerol dihexadecanoyl | cytosol_0 | 3.1.3.27 | fig_6666666_941700_peg_890 | -
Phosphatidylglycerol synthase (n-C12:0) | Glycerol-3-phosphate + CDP-1,2-didodecanoylglycerol ⇌ Phosphatidylglycerophosphate didodecanoyl + CMP | cytosol_0 | 2.7.8.5 | fig_6666666_941700_peg_1393 | -
phosphatidylglycerol phosphate phosphatase (n-C14:0) | Phosphatidylglycerophosphate didodecanoyl + H2O → H+ + Phosphate + Phosphatidylglycerol didodecanoyl | cytosol_0 | 3.1.3.27 | fig_6666666_941700_peg_890 | -
N-Methylhexanamide amidohydrolase | N-Methylhexanamide + H2O ⇌ Hexanoate + Methanamine | cytosol_0 | 3.5.1.39 | fig_6666666_941700_peg_891 | -
ATP:anthranilate N-adenylyltransferase | ATP + Anthranilate ⇌ PPi + N-Adenylylanthranilate | cytosol_0 | 2.7.7.55 | fig_6666666_941700_peg_1023 | -
guanylate kinase (GMP:dATP) | dATP + GMP ⇌ GDP + dADP | cytosol_0 | - | fig_6666666_941700_peg_1350 | -
rxn03282 | NAD + 5beta-Cholestane-3alpha,7alpha,26-triol ⇌ H+ + 3alpha,7alpha-Dihydroxy-5beta-cholestan-26-al + NADH | cytosol_0 | 1.1.1.1 | fig_6666666_941700_peg_2086 | -
diacylglycerol kinase (n-C12:0) | 1,2-Diacyl-sn-glycerol didodecanoyl + ATP ⇌ 1,2-didodecanoyl-sn-glycerol 3-phosphate + ADP | cytosol_0 | 2.7.1.107 | fig_6666666_941700_peg_2372 | -
CDP-diacylglycerol synthetase (n-C12:0) | CTP + 1,2-didodecanoyl-sn-glycerol 3-phosphate ⇌ PPi + CDP-1,2-didodecanoylglycerol | cytosol_0 | 2.7.7.41 | fig_6666666_941700_peg_2072 | -
Phosphatidylserine syntase (n-C12:0) | L-Serine + CDP-1,2-didodecanoylglycerol → H+ + CMP + phosphatidylserine didodecanoyl | cytosol_0 | 2.7.8.8 | fig_6666666_941700_peg_44 | -
Phosphatidylserine decarboxylase (n-C12:0) | 2 H+ + phosphatidylserine didodecanoyl ⇌ phosphatidylethanolamine didodecanoyl + CO2 | cytosol_0 | 4.1.1.65 | fig_6666666_941700_peg_2204 or fig_6666666_941700_peg_999 | -
rxn04132 | H2O + 5-Hydroxyisourate → CO2 + (R)-Allantoin | cytosol_0 | - | - | -
isohexadecanoyl-Diacylglycerol kinase | ATP + 1,2-Diisohexadecanoyl-sn-glycerol ⇌ 1,2-diisohexadecanoyl-sn-glycerol 3-phosphate + ADP | cytosol_0 | 2.7.1.107 | fig_6666666_941700_peg_2372 | -
isohexadecanoyl-phosphatidate cytidylyltransferase | CTP + 1,2-diisohexadecanoyl-sn-glycerol 3-phosphate ⇌ PPi + CDP-1,2-diisohexadecanoylglycerol | cytosol_0 | 2.7.7.41 | fig_6666666_941700_peg_2072 | -
isohexadecanoyl-CDPdiacylglycerol-serine O-phosphatidyltransferase | L-Serine + CDP-1,2-diisohexadecanoylglycerol → H+ + Diisohexadecanoylphosphatidylserine + CMP | cytosol_0 | 2.7.8.8 | fig_6666666_941700_peg_44 | -
isohexadecanoyl-phosphatidylserine decarboxylase | 2 H+ + Diisohexadecanoylphosphatidylserine ⇌ CO2 + Diisohexadecanoylphosphatidylethanolamine | cytosol_0 | 4.1.1.65 | fig_6666666_941700_peg_2204 or fig_6666666_941700_peg_999 | -
FACOAL160(ISO) | fa6 + ATP + H+ + CoA → PPi + AMP + fa6coa | cytosol_0 | 6.2.1.3 | fig_6666666_941700_peg_2058 or fig_6666666_941700_peg_1696 or fig_6666666_941700_peg_1135 or fig_6666666_941700_peg_2632 or fig_6666666_941700_peg_1878 or fig_6666666_941700_peg_2715 | -
rxn02260 | Phosphate + 3-Hydroxypropanoyl-CoA + ADP ⇌ ATP + Hydracrylic acid + CoA | cytosol_0 | 3.1.2.4, 6.2.1.- | fig_6666666_941700_peg_2333 | -
adenylate kinase (Inorganic triphosphate) | H+ + AMP + Triphosphate ⇌ PPi + ADP | cytosol_0 | - | fig_6666666_941700_peg_768 | -
ATP:viomycin O-phosphotransferase | ATP + Viomycin ⇌ H+ + O-Phosphoviomycin + ADP | cytosol_0 | 2.7.1.103 | fig_6666666_941700_peg_2372 | -
S-Alkyl-L-cysteine S-oxide alkyl-sulfenate-lyase | S-Alkyl-L-cysteine S-oxide ⇌ Alkyl sulfenate + Dehydroalanine | cytosol_0 | 4.4.1.4 | fig_6666666_941700_peg_69 | -
UDPgalactose D galactosyl 1 4 beta D glucosyl R beta 1 3 galactosyltransferase | UDP-galactose + D-Galactosyl-1,4-beta-D-glucosyl-R ⇌ D-Galactosyl-1,3-beta-D-galactosyl-1,4-beta-D-glucosyl-R + UDP | cytosol_0 | 2.4.1.179 | fig_6666666_941700_peg_2064 | -
FACOAL150(ISO) | ATP + H+ + CoA + fa3 → PPi + AMP + fa3coa | cytosol_0 | 6.2.1.3 | fig_6666666_941700_peg_2058 or fig_6666666_941700_peg_1135 or fig_6666666_941700_peg_1696 or fig_6666666_941700_peg_2632 or fig_6666666_941700_peg_1878 or fig_6666666_941700_peg_2715 | -
Ferredoxin:NADP+ oxidoreductase | H+ + Reducedferredoxin + NADP ⇌ Oxidizedferredoxin + NADPH | cytosol_0 | 1.18.1.2 | fig_6666666_941700_peg_10 | -
6-methyl-trans-hept-2-enoyl-ACP:NAD+ oxidoreductase (A-specific) | H+ + 6-methyl-trans-hept-2-enoyl-ACP + NADH → 6-methyl-heptanoyl-ACP + NAD | cytosol_0 | 1.3.1.0 | fig_6666666_941700_peg_486 | -
2 dehydropantoate formaldehyde lyase 3 methyl 2 oxobutanoate forming | 2-Dehydropantoate ⇌ 3-Methyl-2-oxobutanoate + Formaldehyde | cytosol_0 | 2.1.2.11, 4.1.2.12 | fig_6666666_941700_peg_1283 | -
formaldehyde:NAD+ oxidoreductase (mycothiol-formylating) | Mycothiol + NAD + Formaldehyde ⇌ H+ + S-Formylmycothiol + NADH | cytosol_0 | 1.2.1.-, 1.2.1.66 | fig_6666666_941700_peg_2416 | -
Cystathionine L-homocysteine-lyase (deaminating) | H2O + Cystathionine → Homocysteine + Pyruvate + NH3 | cytosol_0 | 4.4.1.8 | fig_6666666_941700_peg_69 | -
isopentadecanoyl-Diacylglycerol kinase | ATP + 1,2-Diisopentadecanoyl-sn-glycerol ⇌ 1,2-diisopentadecanoyl-sn-glycerol 3-phosphate + ADP | cytosol_0 | 2.7.1.107 | fig_6666666_941700_peg_2372 | -
isopentadecanoyl-phosphatidate cytidylyltransferase | CTP + 1,2-diisopentadecanoyl-sn-glycerol 3-phosphate ⇌ PPi + CDP-1,2-diisopentadecanoylglycerol | cytosol_0 | 2.7.7.41 | fig_6666666_941700_peg_2072 | -
isopentadecanoyl-CDPdiacylglycerol-serine O-phosphatidyltransferase | L-Serine + CDP-1,2-diisopentadecanoylglycerol → H+ + Diisopentadecanoylphosphatidylserine + CMP | cytosol_0 | 2.7.8.8 | fig_6666666_941700_peg_44 | -
isopentadecanoyl-phosphatidylserine decarboxylase | 2 H+ + Diisopentadecanoylphosphatidylserine ⇌ CO2 + Diisopentadecanoylphosphatidylethanolamine | cytosol_0 | 4.1.1.65 | fig_6666666_941700_peg_2204 or fig_6666666_941700_peg_999 | -
diacylglycerol kinase (n-C16:0) | ATP + 1,2-Diacyl-sn-glycerol dihexadecanoyl ⇌ 1,2-dihexadecanoyl-sn-glycerol 3-phosphate + ADP | cytosol_0 | 2.7.1.107 | fig_6666666_941700_peg_2372 | -
CDP-diacylglycerol synthetase (n-C16:0) | CTP + 1,2-dihexadecanoyl-sn-glycerol 3-phosphate ⇌ PPi + CDP-1,2-dihexadecanoylglycerol | cytosol_0 | 2.7.7.41 | fig_6666666_941700_peg_2072 | -
Phosphatidylserine syntase (n-C16:0) | L-Serine + CDP-1,2-dihexadecanoylglycerol → phosphatidylserine dihexadecanoyl + H+ + CMP | cytosol_0 | 2.7.8.8 | fig_6666666_941700_peg_44 | -
Phosphatidylserine decarboxylase (n-C16:0) | phosphatidylserine dihexadecanoyl + 2 H+ ⇌ CO2 + phosphatidylethanolamine dihexadecanoyl | cytosol_0 | 4.1.1.65 | fig_6666666_941700_peg_2204 or fig_6666666_941700_peg_999 | -
FACOAL140(ISO) | ATP + H+ + fa1 + CoA → PPi + AMP + fa1coa | cytosol_0 | 6.2.1.3 | fig_6666666_941700_peg_2058 or fig_6666666_941700_peg_1696 or fig_6666666_941700_peg_1135 or fig_6666666_941700_peg_2632 or fig_6666666_941700_peg_1878 or fig_6666666_941700_peg_2715 | -
protein dithiol NADP plus oxidoreductase | NADP + Protein dithiol ⇌ H+ + NADPH + Protein disulfide | cytosol_0 | 1.8.1.8 | fig_6666666_941700_peg_1846 | -
acyl-CoA dehydrogenase (dodecanoyl-CoA) | (2E)-Dodecenoyl-CoA + H+ + NADH → Lauroyl-CoA + NAD | cytosol_0 | - | fig_6666666_941700_peg_1710 | -
O-Succinylbenzoyl-CoA 1,4-dihydroxy-2-naphthoate-lyase | Succinylbenzoyl-CoA → 1-4-Dihydroxy-2-naphthoate + CoA | cytosol_0 | 4.1.3.36 | fig_6666666_941700_peg_2617 | -
Reaction Added from: gene association: original name:precorrin-2 cobaltochelatase added from:Alicycliphilus_SEED_model | Co2+ + Precorrin 2 → Cobalt-precorrin 2 | cytosol_0 | 4.99.1.3 | - | -
UDPglucosamine 4-epimerase | UDP-glucosamine ⇌ UDP-galactosamine | cytosol_0 | 5.1.3.16 | fig_6666666_941700_peg_2136 | -
3-Hydroxy-2-methylpropanoyl-CoA hydrolase | H2O + 3-Hydroxyisobutyryl-CoA ⇌ H+ + CoA + 3-Hydroxyisobutyrate | cytosol_0 | 3.1.2.4 | fig_6666666_941700_peg_2333 | -
3-Hydroxy-2-methylpropanoate:NAD+ oxidoreductase | NAD + 3-Hydroxyisobutyrate ⇌ H+ + 3-Oxo-2-methylpropanoate + NADH | cytosol_0 | 1.1.1.31 | fig_6666666_941700_peg_2334 or fig_6666666_941700_peg_1587 or fig_6666666_941700_peg_1412 or fig_6666666_941700_peg_473 | -
2-Methyl-3-oxopropanoate:NAD+ oxidoreductase (CoA-propanoylating) | 3-Oxo-2-methylpropanoate + CoA + NAD ⇌ CO2 + Propionyl-CoA + NADH | cytosol_0 | 1.2.1.27 | fig_6666666_941700_peg_2329 or fig_6666666_941700_peg_2330 | -
diacylglycerol kinase (n-C14:0) | 1,2-Diacyl-sn-glycerol ditetradecanoyl + ATP ⇌ ADP + 1,2-ditetradecanoyl-sn-glycerol 3-phosphate | cytosol_0 | 2.7.1.107 | fig_6666666_941700_peg_2372 | -
CDP-diacylglycerol synthetase (n-C14:0) | CTP + 1,2-ditetradecanoyl-sn-glycerol 3-phosphate ⇌ PPi + CDP-1,2-ditetradecanoylglycerol | cytosol_0 | 2.7.7.41 | fig_6666666_941700_peg_2072 | -
Phosphatidylserine syntase (n-C14:0) | L-Serine + CDP-1,2-ditetradecanoylglycerol → H+ + phosphatidylserine ditetradecanoyl + CMP | cytosol_0 | 2.7.8.8 | fig_6666666_941700_peg_44 | -
Phosphatidylserine decarboxylase (n-C14:0) | 2 H+ + phosphatidylserine ditetradecanoyl ⇌ CO2 + phosphatidylethanolamine ditetradecanoyl | cytosol_0 | 4.1.1.65 | fig_6666666_941700_peg_2204 or fig_6666666_941700_peg_999 | -
ATP:guanidinoethyyl-methyl-phosphate phosphotransferase | ATP + Guanidinoethyl methyl phosphate ⇌ H+ + N'-Phosphoguanidinoethyl methyl phosphate + ADP | cytosol_0 | 2.7.3.7 | fig_6666666_941700_peg_1007 | -
4-amino-5-hydroxymethyl-2-methylpyrimidine synthetase | H2O + AIR → 2 H+ + Glycolaldehyde + Phosphate + Toxopyrimidine + 0.5 O2 | cytosol_0 | - | - | -
NAD+:peptide-diphthamide N-(ADP-D-ribosyl)transferase | Diphthamide + NAD ⇌ H+ + Nicotinamide + EF-2 N-(ADP-D-ribosyl)diphthamide | cytosol_0 | 2.4.2.36 | fig_6666666_941700_peg_1289 | -
rxn03185 | CMP-N-acetylneuraminate + GD1a ⇌ CMP + GT1b | cytosol_0 | 2.4.99.8 | fig_6666666_941700_peg_149 | -
Biuret amidohydrolase | H+ + Biuret + H2O ⇌ CO2 + Urea + NH3 | cytosol_0 | 3.5.1.84 | fig_6666666_941700_peg_1994 | -
reduced riboflavin NAD plus oxidoreductase | H+ + Riboflavin + NADH ⇌ Reduced riboflavin + NAD | cytosol_0 | 1.5.1.30, 1.5.1.41 | fig_6666666_941700_peg_495 | -
Reaction Added from: gene association: original name:2-Methylpropanoyl-CoA CoA-carbonylmutase added from:Alicycliphilus_SEED_model | Isobutyryl-CoA ⇌ Butyryl-CoA | cytosol_0 | 5.4.99.13 | - | -
trans-Octodec-2-enoyl-ACP:NAD+ oxidoreductase (A-specific) | H+ + trans-Octodec-2-enoyl-ACP + NADH → Octodecanoyl-ACP + NAD | cytosol_0 | 1.3.1.0 | fig_6666666_941700_peg_486 | -
[Protein]-L-serine epimerase | Protein serine ⇌ [Protein]-D-serine | cytosol_0 | 5.1.1.16 | fig_6666666_941700_peg_802 | -
Reaction Added from: gene association: original name:Glycerophosphodiester glycerophosphohydrolase added from:Alicycliphilus_SEED_model | Glycerophosphodiester + H2O → Alcohol + Glycerol-3-phosphate | cytosol_0 | 3.1.4.46 | - | -
Reaction Added from: gene association: original name:geranylgeranyl-diphosphate:geranylgeranyl-diphosphate geranylgeranyltransferase (15-cis-phytoene forming) added from:Alicycliphilus_SEED_model | 2 Geranylgeranyl diphosphate → 2 PPi + 15-cis-Phytoene | cytosol_0 | 2.5.1.32 | - | -
D glucose aldose ketose isomerase | D-Glucose ⇌ D-Fructose | cytosol_0 | 5.3.1.5 | fig_6666666_941700_peg_1450 | -
acyl-CoA dehydrogenase (octanoyl-CoA) | (2E)-Octenoyl-CoA + H+ + NADH → NAD + Octanoyl-CoA | cytosol_0 | - | fig_6666666_941700_peg_1710 | -
dTDP 4 oxo 2 6 dideoxy D glucose 5 epimerase | dTDP-4-oxo-2,6-dideoxy-alpha-D-glucose ⇌ dTDP-4-oxo-2,6-dideoxy-L-glucose | cytosol_0 | 5.1.3.- | fig_6666666_941700_peg_767 | -
Ferrocytochrome-c:oxygen oxidoreductase | 4 H+ + 4 Cytochrome c2+ + O2 ⇌ 4 Cytochrome c3+ + 2 H2O | cytosol_0 | 1.7.2.1, 1.9.3.1 | fig_6666666_941700_peg_2178 or fig_6666666_941700_peg_2173 or fig_6666666_941700_peg_2174 | -
Reaction Added from: gene association: original name:choline dehydrogenase (FAD-dependent) added from:Alicycliphilus_SEED_model | FAD + Choline ⇌ FADH2 + Betaine aldehyde | cytosol_0 | 1.1.99.1 | - | -
Reaction Added from: gene association: original name:Cyclobutadipyrimidine (in DNA) pyrimidine-lyase added from:Alicycliphilus_SEED_model | Cyclobutadipyrimidine → 2 H+ + 2 Pyrimidine 5'-deoxynucleotide | cytosol_0 | 4.1.99.3 | - | -
Reaction Added from: gene association: original name:4-amino-2-methyl-5-phosphomethylpyrimidine synthetase added from:Alicycliphilus_SEED_model | H2O + AIR → 5 H+ + 4-Amino-5-phosphomethyl-2-methylpyrimidine + 2 Formate | cytosol_0 | - | - | -
14-methyl-trans-pentadec-2-enoyl-ACP:NAD+ oxidoreductase (A-specific) | H+ + 14-methyl-trans-pentadec-2-enoyl-ACP + NADH → 14-methyl-pentadecanoyl-ACP + NAD | cytosol_0 | 1.3.1.0 | fig_6666666_941700_peg_486 | -
S-Adenosyl-L-methionine hydrolase | H+ + L-Homoserine + 5-Methylthioadenosine → S-Adenosyl-L-methionine + H2O | cytosol_0 | 3.3.1.2 | - | -
Biotin synthase | Dethiobiotin + S-Adenosyl-L-methionine + S → BIOT + H+ + 5'-Deoxyadenosine + L-Methionine | cytosol_0 | 2.8.1.6 | fig_6666666_941700_peg_114 | -
Methyltransferase | S-Adenosyl-L-methionine + Tetrahydropteroyltri-L-glutamate → H+ + S-Adenosyl-homocysteine + 5-Methyltetrahydropteroyltri-L-glutamate | cytosol_0 | 2.1.1.- | fig_6666666_941700_peg_2335 | -
RXN1F-144 | 2 Geranylgeranyl diphosphate → 2 PPi + Phytoene | cytosol_0 | 2.5.1.32 | - | -
Reaction Added from: gene association: original name:ferrocytochrome-c:hydrogen-peroxide oxidoreductase added from:Alicycliphilus_SEED_model | 2 H+ + 2 Cytochrome c2+ + H2O2 → 2 Cytochrome c3+ + 2 H2O | cytosol_0 | 1.11.1.5 | - | -
aldehyde dehydrogenase (aminoacetaldehyde, NAD) | H2O + Aminoacetaldehyde + NAD → 2 H+ + Glycine + NADH | cytosol_0 | - | fig_6666666_941700_peg_1552 or fig_6666666_941700_peg_1857 | -
Lysolecithin 2,3-acylmutase | 3-Lysolecithin ⇌ 2-Lysolecithin | cytosol_0 | 5.4.1.1 | fig_6666666_941700_peg_998 | -
phosphoribosylaminoimidazole carboxylase (ATP-dependent) | ATP + CO2 + H2O + AIR → 2 H+ + Phosphate + 5'-Phosphoribosyl-4-carboxy-5-aminoimidazole + ADP | cytosol_0 | - | - | -
12-methyl-trans-tridec-2-enoyl-ACP:NAD+ oxidoreductase (A-specific) | H+ + 12-methyl-trans-tridec-2-enoyl-ACP + NADH → 12-methyl-tridecanoyl-ACP + NAD | cytosol_0 | 1.3.1.0 | fig_6666666_941700_peg_486 | -
FACOAL170(anteiso) | ATP + H+ + fa12 + CoA → PPi + AMP + fa12coa | cytosol_0 | 6.2.1.3 | fig_6666666_941700_peg_2058 or fig_6666666_941700_peg_1135 or fig_6666666_941700_peg_1696 or fig_6666666_941700_peg_2632 or fig_6666666_941700_peg_1878 or fig_6666666_941700_peg_2715 | -
Se-Adenosylselenohomocysteine hydrolase | H2O + Se-Adenosylselenohomocysteine ⇌ Selenohomocysteine + Adenosine | cytosol_0 | 3.3.1.1 | fig_6666666_941700_peg_2590 | -
4-methyl-trans-pent-2-enoyl-ACP:NAD+ oxidoreductase (A-specific) | H+ + 4-methyl-trans-pent-2-enoyl-ACP + NADH → NAD + 4-methyl-pentanoyl-ACP | cytosol_0 | 1.3.1.0 | fig_6666666_941700_peg_486 | -
rxn06759 | CMP-N-acetylneuraminate + GM1 ⇌ GD1b + CMP | cytosol_0 | 2.4.99.8 | fig_6666666_941700_peg_149 | -
lactate oxidation | Ubiquinone-8 + L-Lactate → Ubiquinol-8 + Pyruvate | cytosol_0 | 1.1.2.3 | fig_6666666_941700_peg_1374 or fig_6666666_941700_peg_2547 | -
8-methyl-trans-non-2-enoyl-ACP:NAD+ oxidoreductase (A-specific) | H+ + 8-methyl-trans-non-2-enoyl-ACP + NADH → NAD + 8-methyl-nonanoyl-ACP | cytosol_0 | 1.3.1.0 | fig_6666666_941700_peg_486 | -
2C methyl D erythritol 2 4 cyclodiphosphate dehydratase | H+ + 2-C-methyl-D-erythritol2-4-cyclodiphosphate + NADH → 1-Hydroxy-2-methyl-2-butenyl 4-diphosphate + H2O + NAD | cytosol_0 | - | - | -
rxn06750 | CMP-N-acetylneuraminate + GM2 ⇌ GD2 + CMP | cytosol_0 | 2.4.99.8 | fig_6666666_941700_peg_149 | -
FACOAL150(anteiso) | ATP + H+ + CoA + fa4 → PPi + AMP + fa4coa | cytosol_0 | 6.2.1.3 | fig_6666666_941700_peg_2058 or fig_6666666_941700_peg_1696 or fig_6666666_941700_peg_1135 or fig_6666666_941700_peg_2632 or fig_6666666_941700_peg_1878 or fig_6666666_941700_peg_2715 | -
2-octaprenylphenol hydroxylase | O2 + 2 2-Octaprenylphenol → 2 2-Octaprenyl-6-hydroxyphenol | cytosol_0 | - | - | -
rxn04133 | H2O + 5-Hydroxyisourate → CO2 + Allantoin | cytosol_0 | - | - | -
Lysophospholipase L1 (2-acylglycerophosphotidate, n-C16:1) (periplasm) | H2O + 1-hexadec-9-enoyl-sn-glycerol 3-phosphate → H+ + Glycerol-3-phosphate + hexadecenoate | cytosol_0 | 3.1.1.5 | - | -
fatty-acid--CoA ligase (hexadecenoate), peroxisomal | ATP + H+ + hexadecenoate + CoA → PPi + AMP + Hexadecenoyl-CoA | cytosol_0 | - | fig_6666666_941700_peg_2058 or fig_6666666_941700_peg_1696 or fig_6666666_941700_peg_1135 or fig_6666666_941700_peg_2632 or fig_6666666_941700_peg_1878 or fig_6666666_941700_peg_2715 | -
Branched chain acyl CoA dehydrogenase | FADH2 + Tiglyl-CoA → FAD + 2-Methylbutyryl-CoA | cytosol_0 | 1.3.99.12 | fig_6666666_941700_peg_2331 | -
(S)-2-methylbutanoyl-CoA:oxygen 2,3-oxidoreductase | 2 2-Methylbutyryl-CoA + O2 → 2 Tiglyl-CoA + 2 H2O | cytosol_0 | 1.3.99.2 | fig_6666666_941700_peg_1710 | -